DUMP biosynthesis in Microbacterium aurum

Class: Pyrimidine metabolism. Proteins placed by automatic annotation (unreviewed entries).

Sub-pathway: dUMP from dCTP
Step 1 of 1: dCTP deaminase (dUMP-forming) (EC 3.5.4.30). Genes: dcd (BOH66_01280, A0A1P8U4R5)
  dCTP + 2 H2O = dUMP + NH4(+) + diphosphate [RHEA:19205]

Sub-pathway: dUMP from dCTP (dUTP route)
Step 2 of 2: dUTP diphosphatase (EC 3.6.1.23). Genes: dut (BOH66_09810, A0A1P8U8R7)
  dUTP + H2O = dUMP + diphosphate + H(+) [RHEA:10248]
